# Protein biosynthesis > aminoacyl-tRNA synthetase activities > cysteine-tRNA ligase

Organism: Cucumis sativus
Source: MapMan bin assignment (MapMan store resource 536)

Genes assigned to this bin (4):
- csav3_3g046200
- csav3_5g021830
- csav3_ung103770
- csav3_ung110800

Identifier: 17.2.5
Parent bin: Protein biosynthesis > aminoacyl-tRNA synthetase activities
